Organism: Solanum lycopersicum
Source: PlantRegMap
Method: promoter motif matches that lie in conserved elements or pass the FunTFBS conservation filter

Targets with a functional binding site (FunTFBS) (2):
Solyc03g046510.1, Solyc08g028740.1

Targets with a motif in a conserved element (51):
FKBP15-2 Solyc01g007180.2 Solyc01g007620.2 Solyc01g007710.2 Solyc01g017050.1 Solyc01g020500.1 Solyc01g058410.1 Solyc01g067290.2 Solyc01g079510.2 Solyc01g088610.2 Solyc01g088620.2 Solyc01g097050.2 Solyc02g043960.1 Solyc02g069020.2 Solyc02g069430.2 Solyc02g080410.2 Solyc02g083490.2 Solyc03g082810.1 Solyc03g098480.1 Solyc03g118620.2 Solyc04g008610.2 Solyc04g072820.1 Solyc05g015370.2 Solyc05g015570.1 Solyc05g050610.1
Solyc06g043230.1 Solyc06g052050.2 Solyc06g073440.1 Solyc06g083510.2 Solyc06g084370.1 Solyc07g005920.1 Solyc08g028950.1 Solyc08g062490.2 Solyc09g005630.2 Solyc09g057680.2 Solyc10g005210.2 Solyc10g049720.1 Solyc10g049770.1 Solyc10g055540.1 Solyc10g074990.1 Solyc11g039810.1 Solyc11g063600.1 Solyc11g072750.1 Solyc12g006050.1 Solyc12g014130.1 Solyc12g035820.1 Solyc12g036720.1 Solyc12g039010.1 Solyc12g062580.1 TCP15
TIP

Regulon: Solyc02g091930.2 targets
